Organism: Methylosinus trichosporium OB3b, genome GCF_002752655.1 (Alphaproteobacteria); 4 of 4 orthologous groups of one pathway present.

- SerA, Phosphoglycerate dehydrogenase (COG0111; EC 1.1.1.95): CQW49_RS10875 (WP_003609903.1, 528 aa)
- SerC, Phosphoserine aminotransferase (COG1932; EC 2.6.1.52): CQW49_RS10870 (WP_003609906.1, 390 aa)
- SerB, Phosphoserine phosphatase (COG0560; EC 3.1.3.3): CQW49_RS18640 (WP_004448537.1, 301 aa)
- GlyA, Glycine/serine hydroxymethyltransferase (COG0112; EC 2.1.2.1): CQW49_RS06375 (WP_003614520.1, 424 aa)

Pathway or system: Serine biosynthesis.
